Alternate Carbon Metabolism in Exiguobacterium sibiricum 255 15
Subsystem of EMBL GEMs Exiguobacterium sibiricum 255 15, a genome-scale metabolic model of Exiguobacterium sibiricum 255 15. It holds 72 reactions and 65 genes.
The model file names no subsystems; reactions are grouped by the subsystem or pathway that their identifiers have in BiGG, VMH, KEGG or MetaCyc, so a group may be only a fragment of its pathway.

1. 2hh24dd hydratase
   H2O + 2-Hydroxyhepta-2-4-dienedioate -> 2,4-Dihydroxyhept-2-enedioate  (cytosol)

2. 2,4-dihydroxyhept-2-ene-1,7-dioic acid aldolase, EC 4.1.2.52
   2,4-Dihydroxyhept-2-enedioate -> Pyruvate + Succinic semialdehyde  (cytosol)

3. 5-dehydro-D-gluconate reductase, EC 1.1.1.69
   5-Dehydro-D-gluconate + H+ + NADPH <-> D-Gluconate + NADP+  (cytosol)
   Genes: WP_012370352.1

4. Arbutin 6-phosphate glucohydrolase, EC 3.2.1.86
   Arbutin 6-phosphate + H2O -> D-Glucose 6-phosphate + Hydroquinone  (cytosol)
   Genes: WP_012370332.1

5. Phosphoglucomutase, EC 5.4.2.5
   D-Glucose 1-phosphate <-> D-Glucose 6-phosphate  (cytosol)
   Genes: WP_012369052.1 or WP_012371276.1

6. N-acetylmuramate 6-phosphate hydrolase, EC 4.2.1.126
   N-acetylmuramate 6-phosphate + H2O -> N-Acetyl-D-glucosamine 6-phosphate + D-Lactate  (cytosol)
   Genes: WP_041261895.1

7. N-acetylglucosamine-6-phosphate deacetylase, EC 3.5.1.25
   N-Acetyl-D-glucosamine 6-phosphate + H2O -> Acetate + D-Glucosamine 6-phosphate  (cytosol)
   Genes: WP_012369383.1

8. Glucosamine-6-phosphate deaminase, EC 3.5.99.6
   D-Glucosamine 6-phosphate + H2O -> D-Fructose 6-phosphate + Ammonium  (cytosol)
   Genes: WP_012369384.1

9. D-fructose 6-phosphate phosphatase
   D-Fructose 6-phosphate + H2O -> D-Fructose + Phosphate  (cytosol)
   Genes: WP_012369608.1

10. Hexokinase (D-fructose:ATP), EC 2.7.1.4
   ATP + D-Fructose -> ADP + D-Fructose 6-phosphate + H+  (cytosol)
   Genes: WP_012371776.1

11. Mannitol-1-phosphate 5-dehydrogenase, EC 1.1.1.17
   D-Mannitol 1-phosphate + NAD+ <-> D-Fructose 6-phosphate + H+ + NADH  (cytosol)
   Genes: WP_012370589.1

12. N-acetylmannosamine 6-phosphate epimerase, EC 5.1.3.9
   N-Acetyl-D-mannosamine 6-phosphate <-> N-Acetyl-D-glucosamine 6-phosphate  (cytosol)

13. N-Acetylneuraminate lyase, EC 4.1.3.3
   N-Acetylneuraminate -> N-Acetyl-D-mannosamine + Pyruvate  (cytosol)

14. N-acetyl-D-mannosamine kinase, EC 2.7.1.60
   N-Acetyl-D-mannosamine + ATP -> N-Acetyl-D-mannosamine 6-phosphate + ADP + H+  (cytosol)
   Genes: WP_012371278.1

15. Aldehyde dehydrogenase (propanal, NADP)
   H2O + NADP+ + Propanal -> 2 H+ + NADPH + Propionate (n-C3:0)  (cytosol)
   Genes: WP_012370586.1

16. Propionate kinase, EC 2.7.2.15
   ADP + Propanoyl phosphate <-> ATP + Propionate (n-C3:0)  (cytosol)
   Genes: WP_012371095.1

17. Aldehyde dehydrogenase (butanal, NAD)
   Butanal + H2O + NAD+ -> Butyrate (n-C4:0) + 2 H+ + NADH  (cytosol)
   Genes: WP_012369303.1 or WP_012369435.1

18. L-fucose isomerase, EC 5.3.1.3
   D Arabinose <-> D-Ribulose  (cytosol)
   Genes: WP_012369947.1

19. 6-phospho-beta-glucosidase
   H2O + 6pgg c -> D-Glucose 6-phosphate + D-Glucose  (cytosol)
   Genes: WP_012370332.1

20. 3,5-cyclic-nucleotide phosphodiesterase
   H2O + Cyclic diguanosine monophosphate -> H+ + 5-Phosphoguanylyl(3->5)guanosine  (cytosol)
   Genes: WP_012368921.1 or WP_012369321.1 or WP_012371154.1 or WP_012371470.1 or WP_012371576.1 or WP_012371705.1 or WP_012371799.1

21. Deoxyribokinase, EC 2.7.1.15
   ATP + Deoxyribose -> 2-Deoxy-D-ribose 5-phosphate + ADP + H+  (cytosol)
   Genes: WP_012369535.1 or WP_012371253.1

22. Deoxyribose-phosphate aldolase, EC 4.1.2.4
   2-Deoxy-D-ribose 5-phosphate -> Acetaldehyde + Glyceraldehyde 3-phosphate  (cytosol)
   Genes: WP_012369694.1

23. Aldehyde dehydrogenase (acetaldehyde, NAD), EC 1.2.1.5
   Acetaldehyde + H2O + NAD+ -> Acetate + 2 H+ + NADH  (cytosol)
   Genes: WP_012369303.1 or WP_012369435.1 or WP_012369889.1 or WP_012370586.1

24. Aldehyde dehydrogenase (acetaldehyde, NADP), EC 1.2.1.5
   Acetaldehyde + H2O + NADP+ -> Acetate + 2 H+ + NADPH  (cytosol)
   Genes: WP_012369303.1 or WP_012370586.1

25. Tagatose-bisphosphate aldolase, EC 4.1.2.40
   D-Tagatose 1,6-biphosphate <-> Dihydroxyacetone phosphate + Glyceraldehyde 3-phosphate  (cytosol)

26. Alkaline phosphatase, EC 3.1.3.2
   Dihydroxyacetone phosphate + H2O -> Dihydroxyacetone + Phosphate  (cytosol)
   Genes: WP_012371574.1

27. Phosphopentomutase 2 (deoxyribose), EC 5.4.2.7
   2-Deoxy-D-ribose 1-phosphate <-> 2-Deoxy-D-ribose 5-phosphate  (cytosol)
   Genes: WP_012369905.1

28. Beta-fructofuranosidase, EC 3.2.1.26
   H2O + Sucrose 6-phosphate -> D-Fructose + D-Glucose 6-phosphate  (cytosol)
   Genes: WP_012369612.1

29. Fructose-1-phosphate kinase, EC 2.7.1.56
   ATP + D-Fructose 1-phosphate -> ADP + D-Fructose 1,6-bisphosphate + H+  (cytosol)
   Genes: WP_012369960.1

30. A-galactosidase (melibiose), EC 3.2.1.22
   H2O + Melibiose -> D-Galactose + D-Glucose  (cytosol)
   Genes: WP_012369284.1 or WP_012369654.1 or WP_012370140.1

31. Galactokinase, EC 2.7.1.6
   ATP + D-Galactose <-> ADP + Alpha-D-Galactose 1-phosphate + H+  (cytosol)
   Genes: WP_012369285.1

32. UDPglucose--hexose-1-phosphate uridylyltransferase, EC 2.7.7.12
   Alpha-D-Galactose 1-phosphate + UDPglucose <-> D-Glucose 1-phosphate + UDPgalactose  (cytosol)

33. UDPglucose 4-epimerase, EC 5.1.3.2
   UDPglucose <-> UDPgalactose  (cytosol)
   Genes: WP_012369286.1 or WP_012369552.1 or WP_012370360.1 or WP_012371439.1 or WP_012371498.1

34. Galactitol-1-phosphate dehydrogenase, EC 1.1.1.251, 1.1.1.
   Galactitol 1-phosphate + NAD+ <-> H+ + NADH + D-Tagatose 6-phosphate  (cytosol)

35. Phosphofructokinase, EC 2.7.1.56
   ATP + D-Tagatose 6-phosphate -> ADP + H+ + D-Tagatose 1,6-biphosphate  (cytosol)
   Genes: WP_012371081.1

36. L-idonate 5-dehydrogenase, EC 1.1.1.366
   5-Dehydro-D-gluconate + H+ + NADH <-> L-Idonate + NAD+  (cytosol)
   Genes: WP_012369101.1

37. L-indonate 5-dehydrogenase (NADP), EC 1.1.1.264
   5-Dehydro-D-gluconate + H+ + NADPH -> L-Idonate + NADP+  (cytosol)
   Genes: WP_012369101.1

38. Ketoinositol reductase
   Myo-Inositol + NADP+ <-> H+ + NADPH + 2-Inosose  (cytosol)

39. B-galactosidase, EC 3.2.1.23
   H2O + Lactose -> D-Galactose + D-Glucose  (cytosol)
   Genes: WP_012369283.1 or WP_012370530.1

40. Lactaldehyde dehydrogenase, EC 1.2.1.22
   H2O + L-Lactaldehyde + NAD+ -> 2 H+ + L-Lactate + NADH  (cytosol)
   Genes: WP_012369303.1 or WP_012369435.1 or WP_012370586.1

41. Maltodextrin glucosidase (maltoheptaose), EC 3.2.1.20
   H2O + Maltoheptaose -> D-Glucose + Maltohexaose  (cytosol)
   Genes: WP_012369654.1 or WP_012370140.1 or WP_012370609.1

42. Maltodextrin glucosidase (maltohexaose), EC 3.2.1.20
   H2O + Maltohexaose -> D-Glucose + Maltopentaose  (cytosol)
   Genes: WP_012369654.1 or WP_012370140.1 or WP_012370609.1

43. Maltodextrin glucosidase (maltopentaose), EC 3.2.1.74
   H2O + Maltopentaose -> D-Glucose + Maltotetraose  (cytosol)
   Genes: WP_012369654.1 or WP_012370140.1 or WP_012370609.1

44. Maltodextrin glucosidase (maltotetraose)
   H2O + Maltotetraose -> D-Glucose + Maltotriose  (cytosol)
   Genes: WP_012369654.1 or WP_012370140.1 or WP_012370563.1 or WP_012370609.1

45. Maltodextrin glucosidase (maltotriose), EC 3.2.1.20
   H2O + Maltotriose -> D-Glucose + Maltose  (cytosol)
   Genes: WP_012369654.1 or WP_012370140.1 or WP_012370563.1 or WP_012370609.1

46. 2-Oxobutanoate formate lyase, EC 2.3.1.54
   2-Oxobutanoate + CoA -> Formate + Propanoyl-CoA  (cytosol)
   Genes: WP_041261474.1 or (WP_041261474.1 and WP_041261815.1)

47. Pyruvate synthase
   2-Oxobutanoate + CoA + Ferredoxin (oxidized form 4:2) <-> CO2 + H+ + Propanoyl-CoA + Ferredoxin (reduced form 4:2)  (cytosol)

48. 4-methyl-2-oxopentaoate dehydrogenase (ferredoxin)
   4-Methyl-2-oxopentanoate + CoA + Ferredoxin (oxidized form 4:2) <-> CO2 + H+ + Isovaleryl-CoA + Ferredoxin (reduced form 4:2)  (cytosol)

49. 3-methyl-2-oxobutanoate dehydrogenase (ferredoxin)
   3-Methyl-2-oxobutanoate + CoA + Ferredoxin (oxidized form 4:2) <-> CO2 + H+ + Isobutyryl-CoA + Ferredoxin (reduced form 4:2)  (cytosol)

50. 3-methyl-2-oxopentanoate dehydrogenase (ferredoxin)
   (S)-3-Methyl-2-oxopentanoate + CoA + Ferredoxin (oxidized form 4:2) <-> CO2 + H+ + 2-Methylbutanoyl-CoA + Ferredoxin (reduced form 4:2)  (cytosol)

51. Phosphate acetyltransferase, EC 2.3.1.8
   Phosphate + Propanoyl-CoA -> CoA + Propanoyl phosphate  (cytosol)
   Genes: WP_012369129.1

52. Phenylacetate-CoA ligase, EC 6.2.1.30
   ATP + CoA + Phenylacetic acid -> AMP + Phenylacetyl-CoA + Diphosphate  (cytosol)
   Genes: WP_012369296.1 or WP_012370541.1

53. Ring 1,2-phenylacetyl-CoA epoxidase (NADPH)
   H+ + NADPH + O2 + Phenylacetyl-CoA -> H2O + NADP+ + Ring 1,2-epoxyphenylacetyl-CoA  (cytosol)

54. Ring 1,2-epoxyphenylacetyl-CoA isomerase (oxepin-CoA forming)
   Ring 1,2-epoxyphenylacetyl-CoA <-> 2-oxepin-2(3H)-ylideneacetyl-CoA  (cytosol)
   Genes: WP_012369652.1

55. Oxepin-CoA hydrolase/ 3-oxo-5,6-dehydrosuberyl-CoA semialdehyde dehydrogenase (NADP+)
   2-oxepin-2(3H)-ylideneacetyl-CoA + 2 H2O + NADP+ -> 3-oxo-5,6-dehydrosuberyl-CoA + 2 H+ + NADPH  (cytosol)

56. 3-oxo-5,6-dehydrosuberyl-CoA thiolase, EC 2.3.1.223
   3-oxo-5,6-dehydrosuberyl-CoA + CoA -> 2,3-dehydroadipyl-CoA + Acetyl-CoA  (cytosol)
   Genes: WP_012369305.1 and WP_012369652.1

57. 2,3-dehydroadipyl-CoA hydratase, EC 4.2.1.17
   2,3-dehydroadipyl-CoA + H2O <-> (3S)-3-Hydroxyadipyl-CoA  (cytosol)

58. 3-hydroxyadipyl-CoA dehydrogenase (NAD+), EC 1.1.1.35
   (3S)-3-Hydroxyadipyl-CoA + NAD+ <-> H+ + NADH + 3-Oxoadipyl-CoA  (cytosol)

59. Acetyl-CoA:hexanoate-CoA transferase, EC 2.8.3.8
   Acetyl-CoA + Hexanoate (n-C6:0) -> Acetate + Hexanoyl-CoA (n-C6:0CoA)  (cytosol)

60. Phosphoglycolate phosphatase, EC 3.1.3.18
   2-Phosphoglycolate + H2O -> Glycolate + Phosphate  (cytosol)
   Genes: WP_012369701.1 or WP_012371145.1 or WP_012371276.1 or WP_012371658.1

61. Phosphomannomutase, EC 5.4.2.8
   D-Mannose 1-phosphate <-> D-Mannose 6-phosphate  (cytosol)
   Genes: WP_012369578.1

62. Mannose 6-phosphate phosphatase
   H2O + D-Mannose 6-phosphate -> D-Mannose + Phosphate  (cytosol)
   Genes: WP_012369608.1 or WP_012371191.1

63. Hexokinase (D-mannose:ATP), EC 2.7.1.7
   ATP + D-Mannose -> ADP + H+ + D-Mannose 6-phosphate  (cytosol)

64. Phosphopentomutase, EC 5.4.2, 5.4.2.2, 5.4.2.7
   Alpha-D-Ribose 1-phosphate <-> Alpha-D-Ribose 5-phosphate  (cytosol)
   Genes: WP_012369905.1

65. Ribose 5-phosphate phosphatase
   H2O + Alpha-D-Ribose 5-phosphate -> Phosphate + D-Ribose  (cytosol)
   Genes: WP_012369608.1

66. Ribokinase, EC 2.7.1.15
   ATP + D-Ribose -> ADP + H+ + Alpha-D-Ribose 5-phosphate  (cytosol)
   Genes: WP_012371253.1

67. Sucrose hydrolyzing enzyme, EC 3.2.1.48
   H2O + Sucrose -> D-Fructose + D-Glucose  (cytosol)
   Genes: WP_012369612.1 or WP_012370609.1

68. Trehalose-6-phosphate hydrolase, EC 3.2.1.93
   H2O + Alpha,alpha'-Trehalose 6-phosphate -> D-Glucose 6-phosphate + D-Glucose  (cytosol)
   Genes: WP_012371403.1 or WP_012371571.1

69. Tartronate semialdehyde reductase, EC 1.1.1.60
   2-Hydroxy-3-oxopropanoate + H+ + NADH <-> (R)-Glycerate + NAD+  (cytosol)
   Genes: WP_012371530.1

70. Glycerol-3-phosphatase, EC 3.1.3.21
   Glycerol 3-phosphate + H2O -> Glycerol + Phosphate  (cytosol)
   Genes: WP_012369608.1

71. Glycerol dehydrogenase, EC 1.1.1.6
   Glycerol + NAD+ -> Dihydroxyacetone + H+ + NADH  (cytosol)
   Genes: WP_012369320.1 or WP_012370081.1

72. Glycerol kinase, EC 2.7.1.30
   ATP + Glycerol -> ADP + Glycerol 3-phosphate + H+  (cytosol)
   Genes: WP_012369620.1 or WP_012369993.1